Purine metabolism - Coturnix japonica (Japanese quail)
KEGG pathway cjo00230
Organism: Coturnix japonica (Japanese quail) (Eukaryotes > Animals > Birds > Galliformes)
The steps and any description are KEGG's general ones. This genome's genes are matched to them by orthology.
Class: Metabolism > Nucleotide metabolism

Adenine ribonucleotide degradation, AMP => Urate (module M00958, complete in this genome):
1. AMP => IMP. AMP + H2O <=> IMP + Ammonia (R00181, EC 3.5.4.6). Catalysed by AMP deaminase: AMPD3 (107314602), AMPD1 (107324813), AMPD2 (107324753).
2. IMP => Inosine. IMP + H2O <=> Inosine + Orthophosphate (R01126, EC 3.1.3.5). Catalysed by 5'-nucleotidase: NT5C2 (107315966), 107314558, NT5C1B (107312292), NT5C1A (107324057), NT5M (107320598), 107323638; 5'-nucleotidase: NT5E (107311951).
3. From the substrate of step 1: AMP => Adenosine. AMP + H2O <=> Adenosine + Orthophosphate (R00183, EC 3.1.3.5). Catalysed by 5'-nucleotidase: NT5C2, 107314558, NT5C1B, NT5C1A, NT5M, 107323638; 5'-nucleotidase: NT5E.
4. Adenosine => Inosine. Adenosine + H2O <=> Inosine + Ammonia (R01560, EC 3.5.4.4). Catalysed by adenosine deaminase: ADA (107322923); purine-nucleoside/S-methyl-5'-thioadenosine phosphorylase / adenosine deaminase: LACC1 (107308118); adenosine deaminase CECR1: ADA2 (107315162).
5. Inosine <=> Hypoxanthine. Inosine + Orthophosphate <=> Hypoxanthine + alpha-D-Ribose 1-phosphate (R01863, EC 2.4.2.1). Catalysed by purine-nucleoside phosphorylase: PNP (107319189); purine-nucleoside/S-methyl-5'-thioadenosine phosphorylase / adenosine deaminase: LACC1.
6. Hypoxanthine => Xanthine. Hypoxanthine + NAD+ + H2O <=> Xanthine + NADH + H+ (R01768, EC 1.17.1.4). Catalysed by xanthine dehydrogenase/oxidase: XDH (107310773). Alternatively: Hypoxanthine + Oxygen + H2O <=> Xanthine + Hydrogen peroxide (R01769, EC 1.17.3.2). Catalysed by xanthine dehydrogenase/oxidase: XDH.
7. Xanthine => Urate. Xanthine + NAD+ + H2O <=> Urate + NADH + H+ (R02103, EC 1.17.1.4). Catalysed by xanthine dehydrogenase/oxidase: XDH. Alternatively: Xanthine + H2O + Oxygen <=> Urate + Hydrogen peroxide (R02107, EC 1.17.3.2). Catalysed by xanthine dehydrogenase/oxidase: XDH.

Adenine ribonucleotide biosynthesis, IMP => ADP,ATP (module M00049, complete in this genome):
1. IMP => N6-(1,2-Dicarboxyethyl)-AMP. GTP + IMP + L-Aspartate <=> GDP + Orthophosphate + N6-(1,2-Dicarboxyethyl)-AMP (R01135, EC 6.3.4.4). Catalysed by adenylosuccinate synthase: ADSS1 (107315294), ADSS2 (107311294).
2. N6-(1,2-Dicarboxyethyl)-AMP => AMP. N6-(1,2-Dicarboxyethyl)-AMP <=> Fumarate + AMP (R01083, EC 4.3.2.2). Catalysed by adenylosuccinate lyase: ADSL (107312873).
3. AMP <=> ADP. ATP + AMP <=> 2 ADP (R00127, EC 2.7.4.3). Catalysed by adenylate kinase: AK5 (107317486), AK4 (107317768), AK1 (107321919), AK2 (107323961), AK8 (107321824); adenylate kinase: AK6 (107306537); adenylate/nucleoside-diphosphate kinase: 107311846. Alternatively: Nucleoside triphosphate + AMP <=> NDP + ADP (R00333, EC 2.7.4.10). Catalysed by nucleoside-triphosphate--adenylate kinase: AK3 (107306088).
4. ADP <=> ATP. ATP + NDP <=> ADP + Nucleoside triphosphate (R00331, EC 2.7.4.6). Catalysed by nucleoside-diphosphate kinase: NME6 (107319356), NME7 (107319927), 107320908, NME3 (107320909), 107322322, 107322323; adenylate/nucleoside-diphosphate kinase: 107311846.

Guanine ribonucleotide biosynthesis, IMP => GDP,GTP (module M00050, complete in this genome):
1. IMP => Xanthosine 5'-phosphate. IMP + NAD+ + H2O <=> Xanthosine 5'-phosphate + NADH + H+ (R01130, EC 1.1.1.205). Catalysed by IMP dehydrogenase: IMPDH2 (107319829).
2. Xanthosine 5'-phosphate => GMP. ATP + Xanthosine 5'-phosphate + Ammonia <=> AMP + Diphosphate + GMP (R01230, EC 6.3.5.2). Catalysed by GMP synthase (glutamine-hydrolysing): GMPS (107318407). Alternatively: ATP + Xanthosine 5'-phosphate + L-Glutamine + H2O <=> AMP + Diphosphate + GMP + L-Glutamate (R01231, EC 6.3.5.2). Catalysed by GMP synthase (glutamine-hydrolysing): GMPS.
3. GMP <=> GDP. ATP + GMP <=> ADP + GDP (R00332, EC 2.7.4.8). Catalysed by guanylate kinase: GUK1 (107308832).
4. GDP <=> GTP. ATP + GDP <=> ADP + GTP (R00330, EC 2.7.4.6). Catalysed by nucleoside-diphosphate kinase: NME6, NME7, 107320908, NME3, 107322322, 107322323; adenylate/nucleoside-diphosphate kinase: 107311846.

Guanine ribonucleotide degradation, GMP => Urate (module M00959, complete in this genome):
1. GMP => Guanosine. GMP + H2O <=> Guanosine + Orthophosphate (R01227, EC 3.1.3.5). Catalysed by 5'-nucleotidase: NT5C2, 107314558, NT5C1B, NT5C1A, NT5M, 107323638; 5'-nucleotidase: NT5E.
2. Guanosine <=> Guanine. Guanosine + Orthophosphate <=> Guanine + alpha-D-Ribose 1-phosphate (R02147, EC 2.4.2.1). Catalysed by purine-nucleoside phosphorylase: PNP; purine-nucleoside/S-methyl-5'-thioadenosine phosphorylase / adenosine deaminase: LACC1.
3. Guanine => Xanthine. Guanine + H2O <=> Xanthine + Ammonia (R01676, EC 3.5.4.3). Catalysed by guanine deaminase: GDA (107306199).
4. Xanthine => Urate. Reaction R02103 (XDH), as in step 7 of module M00958. Alternatively: Reaction R02107 (XDH), as in step 7 of module M00958.

Deoxyribonucleotide biosynthesis, ADP/GDP/CDP/UDP => dATP/dGTP/dCTP/dUTP (module M00053, complete in this genome):
1. ADP => dADP. dADP + Thioredoxin disulfide + H2O <=> Thioredoxin + ADP (R02017, EC 1.17.4.1). Catalysed by ribonucleoside-diphosphate reductase subunit M1: RRM1 (107308587); ribonucleoside-diphosphate reductase subunit M2: RRM2B (107310462), RRM2 (107312233).
2. dADP <=> dATP. ATP + dADP <=> ADP + dATP (R01137, EC 2.7.4.6). Catalysed by nucleoside-diphosphate kinase: NME6, NME7, 107320908, NME3, 107322322, 107322323; adenylate/nucleoside-diphosphate kinase: 107311846.
3. New starting compound: GDP => dGDP. dGDP + Thioredoxin disulfide + H2O <=> GDP + Thioredoxin (R02019, EC 1.17.4.1). Catalysed by ribonucleoside-diphosphate reductase subunit M1: RRM1; ribonucleoside-diphosphate reductase subunit M2: RRM2B, RRM2.
4. dGDP <=> dGTP. ATP + dGDP <=> ADP + dGTP (R01857, EC 2.7.4.6). Catalysed by nucleoside-diphosphate kinase: NME6, NME7, 107320908, NME3, 107322322, 107322323; adenylate/nucleoside-diphosphate kinase: 107311846.
5. New starting compound: CDP => dCDP. dCDP + Thioredoxin disulfide + H2O <=> Thioredoxin + CDP (R02024, EC 1.17.4.1). Catalysed by ribonucleoside-diphosphate reductase subunit M1: RRM1; ribonucleoside-diphosphate reductase subunit M2: RRM2B, RRM2.
6. dCDP => dCTP. ATP + dCDP <=> ADP + dCTP (R02326, EC 2.7.4.6). Catalysed by nucleoside-diphosphate kinase: NME6, NME7, 107320908, NME3, 107322322, 107322323; adenylate/nucleoside-diphosphate kinase: 107311846.
7. New starting compound: UDP => dUDP. dUDP + Thioredoxin disulfide + H2O <=> Thioredoxin + UDP (R02018, EC 1.17.4.1). Catalysed by ribonucleoside-diphosphate reductase subunit M1: RRM1; ribonucleoside-diphosphate reductase subunit M2: RRM2B, RRM2.
8. dUDP => dUTP. ATP + dUDP <=> ADP + dUTP (R02331, EC 2.7.4.6). Catalysed by nucleoside-diphosphate kinase: NME6, NME7, 107320908, NME3, 107322322, 107322323; adenylate/nucleoside-diphosphate kinase: 107311846.

De novo purine biosynthesis, PRPP + glutamine => IMP (module M00048, partly present):
1. 5-Phospho-alpha-D-ribose 1-diphosphate + L-Glutamine => 5-Phosphoribosylamine. 5-Phosphoribosylamine + Diphosphate + L-Glutamate <=> L-Glutamine + 5-Phospho-alpha-D-ribose 1-diphosphate + H2O (R01072, EC 2.4.2.14). Catalysed by amidophosphoribosyltransferase: PPAT (107313719).
2. 5-Phosphoribosylamine => 5'-Phosphoribosylglycinamide. ATP + 5-Phosphoribosylamine + Glycine <=> ADP + Orthophosphate + 5'-Phosphoribosylglycinamide (R04144, EC 6.3.4.13). Catalysed by phosphoribosylamine--glycine ligase / phosphoribosylglycinamide formyltransferase / phosphoribosylformylglycinamidine cyclo-ligase: 107322963, GART (107322977).
3. 5'-Phosphoribosylglycinamide => 5'-Phosphoribosyl-N-formylglycinamide. 10-Formyltetrahydrofolate + 5'-Phosphoribosylglycinamide <=> Tetrahydrofolate + 5'-Phosphoribosyl-N-formylglycinamide (R04325, EC 2.1.2.2). Catalysed by phosphoribosylamine--glycine ligase / phosphoribosylglycinamide formyltransferase / phosphoribosylformylglycinamidine cyclo-ligase: 107322963, GART.
4. 5'-Phosphoribosyl-N-formylglycinamide => 2-(Formamido)-N1-(5'-phosphoribosyl)acetamidine. Reaction R04463. No gene is listed for this step.
5. 2-(Formamido)-N1-(5'-phosphoribosyl)acetamidine => Aminoimidazole ribotide. ATP + 2-(Formamido)-N1-(5'-phosphoribosyl)acetamidine <=> ADP + Orthophosphate + Aminoimidazole ribotide (R04208, EC 6.3.3.1). Catalysed by phosphoribosylamine--glycine ligase / phosphoribosylglycinamide formyltransferase / phosphoribosylformylglycinamidine cyclo-ligase: 107322963, GART.
6. Aminoimidazole ribotide => 5-Carboxyamino-1-(5-phospho-D-ribosyl)imidazole. Reaction R07404. No gene is listed for this step.
7. 5-Carboxyamino-1-(5-phospho-D-ribosyl)imidazole <=> 1-(5-Phospho-D-ribosyl)-5-amino-4-imidazolecarboxylate. Reaction R07405. No gene is listed for this step.
  Alternative to steps 6-7: Aminoimidazole ribotide <=> 1-(5-Phospho-D-ribosyl)-5-amino-4-imidazolecarboxylate. 1-(5-Phospho-D-ribosyl)-5-amino-4-imidazolecarboxylate <=> Aminoimidazole ribotide + CO2 (R04209, EC 4.1.1.21). Catalysed by phosphoribosylaminoimidazole carboxylase / phosphoribosylaminoimidazole-succinocarboxamide synthase: PAICS (107313717), PAICS (116653347).
8. 1-(5-Phospho-D-ribosyl)-5-amino-4-imidazolecarboxylate <=> 1-(5'-Phosphoribosyl)-5-amino-4-(N-succinocarboxamide)-imidazole. ATP + 1-(5-Phospho-D-ribosyl)-5-amino-4-imidazolecarboxylate + L-Aspartate <=> ADP + Orthophosphate + 1-(5'-Phosphoribosyl)-5-amino-4-(N-succinocarboxamide)-imidazole (R04591, EC 6.3.2.6). Catalysed by phosphoribosylaminoimidazole carboxylase / phosphoribosylaminoimidazole-succinocarboxamide synthase: PAICS.
9. 1-(5'-Phosphoribosyl)-5-amino-4-(N-succinocarboxamide)-imidazole <=> 1-(5'-Phosphoribosyl)-5-amino-4-imidazolecarboxamide. 1-(5'-Phosphoribosyl)-5-amino-4-(N-succinocarboxamide)-imidazole <=> Fumarate + 1-(5'-Phosphoribosyl)-5-amino-4-imidazolecarboxamide (R04559, EC 4.3.2.2). Catalysed by adenylosuccinate lyase: ADSL.
10. 1-(5'-Phosphoribosyl)-5-amino-4-imidazolecarboxamide => 1-(5'-Phosphoribosyl)-5-formamido-4-imidazolecarboxamide. 10-Formyltetrahydrofolate + 1-(5'-Phosphoribosyl)-5-amino-4-imidazolecarboxamide <=> Tetrahydrofolate + 1-(5'-Phosphoribosyl)-5-formamido-4-imidazolecarboxamide (R04560, EC 2.1.2.3). Catalysed by phosphoribosylaminoimidazolecarboxamide formyltransferase / IMP cyclohydrolase: ATIC (107316472).
11. 1-(5'-Phosphoribosyl)-5-formamido-4-imidazolecarboxamide <=> IMP. IMP + H2O <=> 1-(5'-Phosphoribosyl)-5-formamido-4-imidazolecarboxamide (R01127, EC 3.5.4.10). Catalysed by phosphoribosylaminoimidazolecarboxamide formyltransferase / IMP cyclohydrolase: ATIC.

Further reactions:
  Urate => 5-Hydroxyisourate. Urate + Oxygen + H2O <=> 5-Hydroxyisourate + Hydrogen peroxide (R02106, EC 1.7.3.3). Catalysed by urate oxidase: 107317543.
  5-Hydroxyisourate => 5-Hydroxy-2-oxo-4-ureido-2,5-dihydro-1H-imidazole-5-carboxylate. 5-Hydroxyisourate + H2O <=> 5-Hydroxy-2-oxo-4-ureido-2,5-dihydro-1H-imidazole-5-carboxylate (R06601, EC 3.5.2.17). Catalysed by 5-hydroxyisourate hydrolase: 107319511.
  D-Ribose 5-phosphate => 5-Phospho-alpha-D-ribose 1-diphosphate. ATP + D-Ribose 5-phosphate <=> AMP + 5-Phospho-alpha-D-ribose 1-diphosphate (R01049, EC 2.7.6.1). Catalysed by ribose-phosphate pyrophosphokinase: PRPS2 (107325904), PRPS1 (107312568).
  1-(5'-Phosphoribosyl)-5-amino-4-imidazolecarboxamide <=> 5-Amino-4-imidazolecarboxyamide. 1-(5'-Phosphoribosyl)-5-amino-4-imidazolecarboxamide + Diphosphate <=> 5-Amino-4-imidazolecarboxyamide + 5-Phospho-alpha-D-ribose 1-diphosphate (R04378, EC 2.4.2.7). Catalysed by adenine phosphoribosyltransferase: APRT (107319492).
  Hypoxanthine => IMP. IMP + Diphosphate <=> Hypoxanthine + 5-Phospho-alpha-D-ribose 1-diphosphate (R01132, EC 2.4.2.8). Catalysed by hypoxanthine phosphoribosyltransferase: HPRT1 (107312700), 107319417.
  Adenine <=> Deoxyadenosine. Deoxyadenosine + Orthophosphate <=> Adenine + 2-Deoxy-D-ribose 1-phosphate (R02557, EC 2.4.2.1). Catalysed by purine-nucleoside phosphorylase: PNP.
  Deoxyadenosine => dAMP. ATP + Deoxyadenosine <=> ADP + dAMP (R02089, EC 2.7.1.76). Catalysed by deoxycitidine/deoxyadenosine/deoxyguanosine kinase: DCK (107313354), 107320138.
  dAMP <=> dADP. ATP + dAMP <=> ADP + dADP (R01547, EC 2.7.4.3). Catalysed by adenylate kinase: AK5, AK4, AK1, AK2, AK8; adenylate kinase: AK6; adenylate/nucleoside-diphosphate kinase: 107311846.
  dAMP <=> Deoxyadenosine. dAMP + H2O <=> Deoxyadenosine + Orthophosphate (R02088, EC 3.1.3.5, 3.1.3.89). Catalysed by 5'-nucleotidase: NT5C2, 107314558, NT5C1B, NT5C1A, NT5M, 107323638; 5'-deoxynucleotidase: HDDC2 (107311896); 5'-nucleotidase: NT5E.
  Deoxyadenosine => Deoxyinosine. Deoxyadenosine + H2O <=> Deoxyinosine + Ammonia (R02556, EC 3.5.4.4). Catalysed by adenosine deaminase: ADA; adenosine deaminase CECR1: ADA2.
  Deoxyinosine <=> Hypoxanthine. Deoxyinosine + Orthophosphate <=> Hypoxanthine + 2-Deoxy-D-ribose 1-phosphate (R02748, EC 2.4.2.1). Catalysed by purine-nucleoside phosphorylase: PNP.
  Adenine => 8-Hydroxyadenine. Adenine + NAD+ + H2O <=> 8-Hydroxyadenine + NADH + H+ (R12987, EC 1.17.1.4). Catalysed by xanthine dehydrogenase/oxidase: XDH.
  8-Hydroxyadenine => 2,8-Dihydroxyadenine. 8-Hydroxyadenine + NAD+ + H2O <=> 2,8-Dihydroxyadenine + NADH + H+ (R12988, EC 1.17.1.4). Catalysed by xanthine dehydrogenase/oxidase: XDH.
  8-Hydroxyadenine => 2,8-Dihydroxyadenine. 8-Hydroxyadenine + H2O + Oxygen <=> 2,8-Dihydroxyadenine + Hydrogen peroxide (R12990, EC 1.17.3.2). Catalysed by xanthine dehydrogenase/oxidase: XDH.
  Adenine => 8-Hydroxyadenine. Adenine + H2O + Oxygen <=> 8-Hydroxyadenine + Hydrogen peroxide (R12989, EC 1.17.3.2). Catalysed by xanthine dehydrogenase/oxidase: XDH.
  AMP <=> Adenine. AMP + Diphosphate <=> Adenine + 5-Phospho-alpha-D-ribose 1-diphosphate (R00190, EC 2.4.2.7). Catalysed by adenine phosphoribosyltransferase: APRT.
  Adenosine <=> AMP. ATP + Adenosine <=> ADP + AMP (R00185, EC 2.7.1.20). Catalysed by adenosine kinase: ADK (107315810).
  Adenosine <=> Adenine. Adenosine + Orthophosphate <=> Adenine + alpha-D-Ribose 1-phosphate (R01561, EC 2.4.2.1). Catalysed by purine-nucleoside phosphorylase: PNP; purine-nucleoside/S-methyl-5'-thioadenosine phosphorylase / adenosine deaminase: LACC1.
  Xanthine => Xanthosine 5'-phosphate. Xanthosine 5'-phosphate + Diphosphate <=> Xanthine + 5-Phospho-alpha-D-ribose 1-diphosphate (R02142, EC 2.4.2.8). Catalysed by hypoxanthine phosphoribosyltransferase: HPRT1, 107319417.
  Xanthosine 5'-phosphate => Xanthosine. Xanthosine 5'-phosphate + H2O <=> Xanthosine + Orthophosphate (R02719, EC 3.1.3.5). Catalysed by 5'-nucleotidase: NT5C2, 107314558, NT5C1B, NT5C1A, NT5M, 107323638; 5'-nucleotidase: NT5E.
  Xanthosine <=> Xanthine. Xanthosine + Orthophosphate <=> Xanthine + alpha-D-Ribose 1-phosphate (R02297, EC 2.4.2.1). Catalysed by purine-nucleoside phosphorylase: PNP.
  ADP => AMP. ADP + H2O <=> AMP + Orthophosphate (R00122, EC 3.6.1.5). Catalysed by apyrase: ENTPD3 (107309321), ENTPD3 (107309259), ENTPD1 (107316066), 107321667, 107321669, 107321671.
  P1,P4-Bis(5'-adenosyl)tetraphosphate => ATP. P1,P4-Bis(5'-adenosyl)tetraphosphate + H2O <=> ATP + AMP (R00184, EC 3.6.1.17). Catalysed by bis(5'-nucleosidyl)-tetraphosphatase: NUDT2 (107305739).
  ATP => ADP. ATP + H2O <=> ADP + Orthophosphate (R00086, EC 3.6.1.15, 3.6.1.5, 3.6.1.-). Catalysed by adenosinetriphosphatase: ENTPD2 (107321635); apyrase: ENTPD3, ENTPD1, 107321667, 107321669, 107321671; nucleoside-triphosphatase: NTPCR (107311404).
  ATP => AMP. ATP + H2O <=> AMP + Diphosphate (R00087, EC 3.6.1.9). Catalysed by ectonucleotide pyrophosphatase/phosphodiesterase family member 1/3: ENPP1 (107311741), ENPP3 (107311729).
  ATP => 3',5'-Cyclic AMP. ATP <=> 3',5'-Cyclic AMP + Diphosphate (R00089, EC 4.6.1.1). Catalysed by adenylate cyclase 1: ADCY1 (107309766); adenylate cyclase 2: ADCY2 (107309543); adenylate cyclase 3: ADCY3 (107312346); adenylate cyclase 5: ADCY5 (107316827); adenylate cyclase 6: ADCY6 (107307087); adenylate cyclase 7: ADCY7 (107319017); adenylate cyclase 8: ADCY8 (107310566); adenylate cyclase 9: ADCY9 (107320968); adenylate cyclase 10: 107306395.
  3',5'-Cyclic AMP => AMP. 3',5'-Cyclic AMP + H2O <=> AMP (R00191, EC 3.1.4.17, 3.1.4.53). Catalysed by cAMP-specific phosphodiesterase 4: PDE4D (107306006), PDE4C (107325648), PDE4B (107317757); cGMP-inhibited 3',5'-cyclic phosphodiesterase B: PDE3B (107314630); dual 3',5'-cyclic-AMP and -GMP phosphodiesterase 11: PDE11A (107316619); calcium/calmodulin-dependent 3',5'-cyclic nucleotide phosphodiesterase: PDE1C (107309889), PDE1A (107316592), PDE1B (107325730); cGMP-dependent 3',5'-cyclic phosphodiesterase: PDE2A (107307476); high affinity cAMP-specific 3',5'-cyclic phosphodiesterase 7: PDE7A (107310231), PDE7B (107311659); high affinity cAMP-specific and IBMX-insensitive 3',5'-cyclic phosphodiesterase 8: PDE8B (107305928), PDE8A (107318728); cAMP and cAMP-inhibited cGMP 3',5'-cyclic phosphodiesterase 10: PDE10A (107311459); cGMP-inhibited 3',5'-cyclic phosphodiesterase A: PDE3A (107316682).
  GMP => IMP. IMP + Ammonia + NADP+ <=> GMP + NADPH + H+ (R01134, EC 1.7.1.7). Catalysed by GMP reductase: GMPR (107309681).
  Guanine => GMP. GMP + Diphosphate <=> Guanine + 5-Phospho-alpha-D-ribose 1-diphosphate (R01229, EC 2.4.2.8). Catalysed by hypoxanthine phosphoribosyltransferase: HPRT1, 107319417.
  GDP => GMP. GDP + H2O <=> GMP + Orthophosphate (R00328, EC 3.6.1.5, 3.6.1.6). Catalysed by apyrase: ENTPD3, ENTPD1, 107321667, 107321669, 107321671; ectonucleoside triphosphate diphosphohydrolase 5/6: ENTPD6 (107310965), ENTPD5 (107315087); soluble calcium-activated nucleotidase 1: CANT1 (107322204); ectonucleoside triphosphate diphosphohydrolase 4: ENTPD4 (107323626).
  dGTP => dGMP. dGTP + H2O <=> dGMP + Diphosphate (R01855, EC 3.6.1.-). Catalysed by XTP/dITP diphosphohydrolase: ITPA (107317227).
  dGMP <=> Deoxyguanosine. dGMP + H2O <=> Deoxyguanosine + Orthophosphate (R01968, EC 3.1.3.5, 3.1.3.89). Catalysed by 5'-nucleotidase: NT5C2, 107314558, NT5C1B, NT5C1A, NT5M, 107323638; 5'-deoxynucleotidase: HDDC2; 5'-nucleotidase: NT5E.
  Deoxyguanosine <=> dGMP. ATP + Deoxyguanosine <=> ADP + dGMP (R01967, EC 2.7.1.113). Catalysed by deoxycitidine/deoxyadenosine/deoxyguanosine kinase: DCK, 107320138; deoxyguanosine kinase: DGUOK (107323717).
  dGMP <=> dGDP. ATP + dGMP <=> ADP + dGDP (R02090, EC 2.7.4.8). Catalysed by guanylate kinase: GUK1.
  N6-Succino-2-amino-2'-deoxyadenylate => dZMP. N6-Succino-2-amino-2'-deoxyadenylate <=> dZMP + Fumarate (R12851, EC 4.3.2.2). Catalysed by adenylosuccinate lyase: ADSL.
  dZMP => dZDP. dZMP + ATP <=> dZDP + ADP (R12852, EC 2.7.4.8). Catalysed by guanylate kinase: GUK1.
  dZDP => dZTP. dZDP + ATP <=> dZTP + ADP (R12853, EC 2.7.4.6). Catalysed by nucleoside-diphosphate kinase: NME6, NME7, 107320908, NME3, 107322322, 107322323.
  Deoxyguanosine <=> Guanine. Deoxyguanosine + Orthophosphate <=> Guanine + 2-Deoxy-D-ribose 1-phosphate (R01969, EC 2.4.2.1). Catalysed by purine-nucleoside phosphorylase: PNP.
  GTP => GDP. GTP + H2O <=> GDP + Orthophosphate (R00335, EC 3.6.1.5). Catalysed by apyrase: ENTPD3, ENTPD1, 107321667, 107321669, 107321671.
  GTP => GMP. GTP + H2O <=> GMP + Diphosphate (R00426, EC 3.6.1.9). Catalysed by ectonucleotide pyrophosphatase/phosphodiesterase family member 1/3: ENPP1, ENPP3.
  Guanosine 3'-diphosphate 5'-triphosphate <=> Guanosine 3',5'-bis(diphosphate). Guanosine 3'-diphosphate 5'-triphosphate + H2O <=> Guanosine 3',5'-bis(diphosphate) + Orthophosphate (R03409, EC 3.6.1.11). Catalysed by exopolyphosphatase: PRUNE1 (107324554).
  Guanosine 3',5'-bis(diphosphate) <=> GDP. Guanosine 3',5'-bis(diphosphate) + H2O <=> GDP + Diphosphate (R00336, EC 3.1.7.2). Catalysed by guanosine-3',5'-bis(diphosphate) 3'-pyrophosphohydrolase: HDDC3 (107318944).
  GTP => 3',5'-Cyclic GMP. GTP <=> 3',5'-Cyclic GMP + Diphosphate (R00434, EC 4.6.1.1, 4.6.1.2). Catalysed by adenylate cyclase 1: ADCY1; adenylate cyclase 2: ADCY2; adenylate cyclase 3: ADCY3; adenylate cyclase 5: ADCY5; adenylate cyclase 6: ADCY6; adenylate cyclase 7: ADCY7; adenylate cyclase 8: ADCY8; adenylate cyclase 9: ADCY9; adenylate cyclase 10: 107306395; guanylate cyclase soluble subunit alpha: GUCY1A2 (107308362), GUCY1A1 (107313055); guanylate cyclase soluble subunit beta: 107318030, GUCY1B1 (107313044); heat-stable enterotoxin receptor: GUCY2C (107313537); guanylate cyclase 2F: GUCY2F (107308518); atrial natriuretic peptide receptor 1: NPR1 (107324375); atrial natriuretic peptide receptor 2: NPR2 (107305835), 107306595.
  3',5'-Cyclic GMP => GMP. 3',5'-Cyclic GMP + H2O <=> GMP (R01234, EC 3.1.4.17, 3.1.4.35). Catalysed by cGMP-inhibited 3',5'-cyclic phosphodiesterase B: PDE3B; dual 3',5'-cyclic-AMP and -GMP phosphodiesterase 11: PDE11A; calcium/calmodulin-dependent 3',5'-cyclic nucleotide phosphodiesterase: PDE1C, PDE1A, PDE1B; rod cGMP-specific 3',5'-cyclic phosphodiesterase subunit beta: PDE6B (107306419); cone cGMP-specific 3',5'-cyclic phosphodiesterase subunit alpha': PDE6C (107316062); retinal rod rhodopsin-sensitive cGMP 3',5'-cyclic phosphodiesterase subunit delta: PDE6D (107318193); retinal rod rhodopsin-sensitive cGMP 3',5'-cyclic phosphodiesterase subunit gamma: PDE6G (107322187); retinal cone rhodopsin-sensitive cGMP 3',5'-cyclic phosphodiesterase subunit gamma: PDE6H (107312277); high affinity cGMP-specific 3',5'-cyclic phosphodiesterase 9: PDE9A (107323864); cGMP-specific 3',5'-cyclic phosphodiesterase: PDE5A (107313552); cGMP-dependent 3',5'-cyclic phosphodiesterase: PDE2A; cAMP and cAMP-inhibited cGMP 3',5'-cyclic phosphodiesterase 10: PDE10A; cGMP-inhibited 3',5'-cyclic phosphodiesterase A: PDE3A.
  GTP => P1,P4-Bis(5'-guanosyl) tetraphosphate. P1,P4-Bis(5'-guanosyl) tetraphosphate + H2O <=> GTP + GMP (R01232, EC 3.6.1.17). Catalysed by bis(5'-nucleosidyl)-tetraphosphatase: NUDT2.
  P1,P3-Bis(5'-adenosyl) triphosphate => ADP. P1,P3-Bis(5'-adenosyl) triphosphate + H2O <=> ADP + AMP (R00187, EC 3.6.1.29). Catalysed by bis(5'-adenosyl)-triphosphatase: FHIT (107319940); ectonucleotide pyrophosphatase/phosphodiesterase family member 4: 107312463.
  ITP => IDP. ITP + H2O <=> IDP + Orthophosphate (R00719, EC 3.6.1.5). Catalysed by apyrase: ENTPD3, ENTPD1, 107321667, 107321669, 107321671.
  IDP <=> ITP. ATP + IDP <=> ADP + ITP (R00722, EC 2.7.4.6). Catalysed by nucleoside-diphosphate kinase: NME6, NME7, 107320908, NME3, 107322322, 107322323; adenylate/nucleoside-diphosphate kinase: 107311846.
  ITP => IMP. ITP + H2O <=> IMP + Diphosphate (R00720, EC 3.6.1.66). Catalysed by XTP/dITP diphosphohydrolase: ITPA.
  IDP => IMP. IDP + H2O <=> IMP + Orthophosphate (R00961, EC 3.6.1.5, 3.6.1.6, 3.6.1.64). Catalysed by apyrase: ENTPD3, ENTPD1, 107321667, 107321669, 107321671; ectonucleoside triphosphate diphosphohydrolase 5/6: ENTPD6, ENTPD5; soluble calcium-activated nucleotidase 1: CANT1; ectonucleoside triphosphate diphosphohydrolase 4: ENTPD4; U8 snoRNA-decapping enzyme: 107307442.
  ADP-ribose => D-Ribose 5-phosphate. ADP-ribose + H2O <=> AMP + D-Ribose 5-phosphate (R01054, EC 3.6.1.13, 3.6.1.53). Catalysed by manganese-dependent ADP-ribose/CDP-alcohol diphosphatase: ADPRM (107321978); ADP-ribose diphosphatase / 8-oxo-dGDP phosphatase / ADP-D-ribose pyrophosphorylase: NUDT5 (107317497); ADP-ribose diphosphatase: NUDT9 (107313392).
  alpha-D-Ribose 1-phosphate <=> D-Ribose 5-phosphate (R01057, EC 5.4.2.2, 5.4.2.7). Catalysed by phosphoglucomutase: PGM1 (107317740); phosphoglucomutase / phosphopentomutase: PGM2 (107313826).
  P1,P4-Bis(5'-xanthosyl) tetraphosphate => XTP. P1,P4-Bis(5'-xanthosyl) tetraphosphate + H2O <=> XTP + Xanthosine 5'-phosphate (R02805, EC 3.6.1.17). Catalysed by bis(5'-nucleosidyl)-tetraphosphatase: NUDT2.
  XTP => Xanthosine 5'-phosphate. XTP + H2O <=> Xanthosine 5'-phosphate + Diphosphate (R02720, EC 3.6.1.66). Catalysed by XTP/dITP diphosphohydrolase: ITPA.
  dIDP <=> dITP. ATP + dIDP <=> ADP + dITP (R03530, EC 2.7.4.6). Catalysed by nucleoside-diphosphate kinase: NME6, NME7, 107320908, NME3, 107322322, 107322323; adenylate/nucleoside-diphosphate kinase: 107311846.
  dITP => 2'-Deoxyinosine 5'-phosphate. dITP + H2O <=> 2'-Deoxyinosine 5'-phosphate + Diphosphate (R03531, EC 3.6.1.66). Catalysed by XTP/dITP diphosphohydrolase: ITPA.
  dIDP => 2'-Deoxyinosine 5'-phosphate. dIDP + H2O <=> 2'-Deoxyinosine 5'-phosphate + Orthophosphate (R10235, EC 3.6.1.64). Catalysed by U8 snoRNA-decapping enzyme: 107307442.
  Sulfate => Adenylyl sulfate. ATP + Sulfate <=> Diphosphate + Adenylyl sulfate (R00529, EC 2.7.7.4). Catalysed by 3'-phosphoadenosine 5'-phosphosulfate synthase: PAPSS2 (107315616), PAPSS1 (107313261).
  Adenylyl sulfate => 3'-Phosphoadenylyl sulfate. ATP + Adenylyl sulfate <=> ADP + 3'-Phosphoadenylyl sulfate (R00509, EC 2.7.1.25). Catalysed by 3'-phosphoadenosine 5'-phosphosulfate synthase: PAPSS2, PAPSS1.

Compounds on the reference map, across all species:
ATP; ADP; CO2; Ammonia; AMP; GDP; Glycine; DNA; GTP; RNA; Glyoxylate; 3'-Phosphoadenylyl sulfate; Adenosine 3',5'-bisphosphate; Sulfate; L-Glutamine; ITP; Urea; IDP; D-Ribose 5-phosphate; 5-Phospho-alpha-D-ribose 1-diphosphate; IMP; dATP; GMP; Adenine; Carbamoyl phosphate; dADP; Oxalate; Adenosine; Adenylyl sulfate; Guanine; Hypoxanthine; dGTP; HCO3-; Inosine; ADP-ribose; Deoxyguanosine; dAMP; dGDP; dGMP; Urate; Xanthine; Guanosine; Allantoate; Deoxyadenosine; 3',5'-Cyclic AMP; (S)-Ureidoglycolate; alpha-D-Ribose 1-phosphate; Xanthosine 5'-phosphate; XTP; Oxalureate; 3',5'-Cyclic GMP; Guanosine 3',5'-bis(diphosphate); P1,P4-Bis(5'-adenosyl)tetraphosphate; P1,P4-Bis(5'-guanosyl) tetraphosphate; dIDP; dITP; 3'-AMP; Oxamate; Xanthosine; (S)-Ureidoglycine; (R)(-)-Allantoin; (S)-Allantoin; 2',3'-Cyclic AMP; N-Formiminoglycine; 5-Phosphoribosylamine; Aminoimidazole ribotide; Adenosine tetraphosphate; Inosine 5'-tetraphosphate; N6-(1,2-Dicarboxyethyl)-AMP; 5'-Phosphoribosylglycinamide; 5-Amino-4-imidazolecarboxyamide; 5'-Phosphoribosyl-N-formylglycinamide; P1,P4-Bis(5'-xanthosyl) tetraphosphate; Guanosine 3'-diphosphate 5'-triphosphate; 2-(Formamido)-N1-(5'-phosphoribosyl)acetamidine; 1-(5'-Phosphoribosyl)-5-amino-4-imidazolecarboxamide; 1-(5'-Phosphoribosyl)-5-formamido-4-imidazolecarboxamide; 1-(5-Phospho-D-ribosyl)-5-amino-4-imidazolecarboxylate; 1-(5'-Phosphoribosyl)-5-amino-4-(N-succinocarboxamide)-imidazole; 5-Aminoimidazole; Deoxyinosine; Urate-3-ribonucleoside; 5-Ureido-4-imidazole carboxylate; 5-Amino-4-imidazole carboxylate; Acetyl adenylate; Guanosine 3'-phosphate; 2',3'-Cyclic GMP; Imidazolone; 2'-Deoxyinosine 5'-phosphate; P1,P3-Bis(5'-adenosyl) triphosphate; 5'-Benzoylphosphoadenosine; 5'-Butyrylphosphoinosine; 5-Hydroxyisourate; 5-Hydroxy-2-oxo-4-ureido-2,5-dihydro-1H-imidazole-5-carboxylate; 5-Carboxyamino-1-(5-phospho-D-ribosyl)imidazole; N6-Succino-2-amino-2'-deoxyadenylate; dZMP; dZDP; dZTP; 8-Hydroxyadenine; 2,8-Dihydroxyadenine

Modules complete in this genome:
  Adenine ribonucleotide biosynthesis, IMP => ADP,ATP (M00049)
  Guanine ribonucleotide biosynthesis, IMP => GDP,GTP (M00050)
  Deoxyribonucleotide biosynthesis, ADP/GDP/CDP/UDP => dATP/dGTP/dCTP/dUTP (M00053)
  PRPP biosynthesis, ribose-5P => PRPP (M00005)
  Guanine ribonucleotide degradation, GMP => Urate (M00959)
  Adenine ribonucleotide degradation, AMP => Urate (M00958)

Related pathways:
  Pentose phosphate pathway; Arginine biosynthesis; Alanine, aspartate and glutamate metabolism; Glycine, serine and threonine metabolism; Histidine metabolism; Glyoxylate and dicarboxylate metabolism; Thiamine metabolism; Riboflavin metabolism; Folate biosynthesis
